RNA degradation - Candidatus Ecksteinia adelgidicola
KEGG pathway eag03018
Organism: Candidatus Ecksteinia adelgidicola (Prokaryotes > Bacteria > other Gammaproteobacteria > unclassified Gammaproteobacteria)
The steps and any description are KEGG's general ones. This genome's genes are matched to them by orthology.
Only part of this genome's gene assignments is listed here.
Class: Genetic Information Processing > Folding, sorting and degradation

## Genes
* pfkA (F7X37_00103): ATP-dependent 6-phosphofructokinase isozyme 1 [K00850; EC 2.7.1.11]
* pnp (F7X37_00159): Polyribonucleotide nucleotidyltransferase [K00962; EC 2.7.7.8]
* pcnB (F7X37_00363): Poly(A) polymerase I [K00970; EC 2.7.7.19]
* eno (F7X37_00429): Enolase [K01689; EC 4.2.1.11]
* rho (F7X37_00238): transcription termination factor Rho [K03628]
* dnaK (F7X37_00412): molecular chaperone DnaK [K04043]
* groL (F7X37_00086): 60 kDa chaperonin [K04077; EC 5.6.1.7]
* deaD (F7X37_00158): ATP-dependent RNA helicase DeaD [K05592; EC 5.6.2.7]
* rnr (F7X37_00045): Ribonuclease R [K12573; EC 3.1.13.1]
